Organism: Carica papaya
Source: MapMan bin assignment (PLAZA 5.0)

Genes assigned to this bin (1):
- Cpa.g.sc25.42

MapMan bin: RNA biosynthesis > RNA polymerase II-dependent transcription > transcription co-activation > MEDIATOR complex > middle module > component MED9
Identifier: 15.3.4.4.2.3
Parent bin: RNA biosynthesis > RNA polymerase II-dependent transcription > transcription co-activation > MEDIATOR complex > middle module
